Tetrahydrofolate biosynthesis in Shewanella psychrophila

Class: Cofactor biosynthesis. Proteins placed by automatic annotation (unreviewed entries).

Sub-pathway: 2-amino-4-hydroxy-6-hydroxymethyl-7,8-dihydropteridine diphosphate from 7,8-dihydroneopterin triphosphate
Step 3 of 4: dihydroneopterin aldolase (EC 4.1.2.25); 7,8-dihydroneopterin epimerase (EC 5.1.99.8). Genes: Sps_02547 (A0A1S6HQB4)
  7,8-dihydroneopterin = 6-hydroxymethyl-7,8-dihydropterin + glycolaldehyde [RHEA:10540]
  7,8-dihydroneopterin = 7,8-dihydromonapterin [RHEA:45328]

Sub-pathway: 7,8-dihydrofolate from 2-amino-4-hydroxy-6-hydroxymethyl-7,8-dihydropteridine diphosphate and 4-aminobenzoate
Step 1 of 2: dihydropteroate synthase (EC 2.5.1.15). Genes: Sps_04255 (A0A1S6HVA6)
  (7,8-dihydropterin-6-yl)methyl diphosphate + 4-aminobenzoate = 7,8-dihydropteroate + diphosphate [RHEA:19949]
Step 2 of 2: tetrahydrofolate synthase (EC 6.3.2.17); dihydrofolate synthase (EC 6.3.2.12). Genes: Sps_01755 (A0A1S6HN33)
  (6S)-5,6,7,8-tetrahydrofolyl-(gamma-L-Glu)(n) + L-glutamate + ATP = (6S)-5,6,7,8-tetrahydrofolyl-(gamma-L-Glu)(n+1) + ADP + phosphate + H(+) [RHEA:10580]
  7,8-dihydropteroate + L-glutamate + ATP = 7,8-dihydrofolate + ADP + phosphate + H(+) [RHEA:23584]
  (6R)-5,10-methylenetetrahydrofolyl-(gamma-L-Glu)(n) + L-glutamate + ATP = (6R)-5,10-methylenetetrahydrofolyl-(gamma-L-Glu)(n+1) + ADP + phosphate + H(+) [RHEA:51912]
  10-formyltetrahydrofolyl-(gamma-L-Glu)(n) + L-glutamate + ATP = 10-formyltetrahydrofolyl-(gamma-L-Glu)(n+1) + ADP + phosphate + H(+) [RHEA:51904]

Sub-pathway: 5,6,7,8-tetrahydrofolate from 7,8-dihydrofolate
Step 1 of 1: dihydrofolate reductase (EC 1.5.1.3). Genes: Sps_02690 (A0A1S6HQR3)
  (6S)-5,6,7,8-tetrahydrofolate + NADP(+) = 7,8-dihydrofolate + NADPH + H(+) [RHEA:15009]

Not placed at a step:
Other members. Genes: Sps_02546 (A0A1S6HQA0), Sps_04986 (A0A1S6HXA5)
